EMBL GEMs Caryophanon latum DSM 14151: Vitamins and Cofactor Biosynthesis
Organism: Caryophanon latum DSM 14151
5 reactions and 3 genes.
The model file names no subsystems; reactions are grouped by the subsystem or pathway that their identifiers have in BiGG, VMH, KEGG or MetaCyc, so a group may be only a fragment of its pathway.

- CoA + H2O → 2 H+ + Pantetheine 4'-phosphate + Adenosine 3',5'-bisphosphate in the cytosol. Acyl Carrier Protein Synthase (EC 3.6.1.-), encoded by WP_083995394.1.
- 4-Amino-5-hydroxymethyl-2-methylpyrimidine + CTP → 4-Amino-2-methyl-5-phosphomethylpyrimidine + CDP + H+ in the cytosol. Hydroxymethylpyrimidine kinase (CTP), encoded by WP_066462265.1.
- 4-Amino-5-hydroxymethyl-2-methylpyrimidine + UTP → 4-Amino-2-methyl-5-phosphomethylpyrimidine + H+ + UDP in the cytosol. Hydroxymethylpyrimidine kinase (UTP), encoded by WP_066462265.1.
- 4-Amino-5-hydroxymethyl-2-methylpyrimidine + GTP → 4-Amino-2-methyl-5-phosphomethylpyrimidine + GDP + H+ in the cytosol. Hydroxymethylpyrimidine kinase (GTP), encoded by WP_066462265.1.
- D-4'-Phosphopantothenate + CTP + L-Cysteine → N-((R)-4-Phosphopantothenoyl)-L-cysteine + CDP + H+ + Phosphate in the cytosol. Phosphopantothenate-cysteine ligase (EC 6.3.2.5), encoded by WP_066463318.1.